Organism: Shinella HZN7, genome GCF_001652565.1 (Alphaproteobacteria); 6 of 7 orthologous groups of one pathway present.

- NqrA, Na+-transporting NADH:ubiquinone oxidoreductase, subunit NqrA (COG1726; EC 7.2.1.1): shn_RS20530 (WP_009450487.1, 415 aa), shn_RS23190 (WP_064332887.1, 418 aa)
- NqrB, Na+-transporting NADH:ubiquinone oxidoreductase, subunit NqrB (COG1805; EC 7.2.1.1): shn_RS20535 (WP_009450486.1, 268 aa), shn_RS23195 (WP_064332888.1, 257 aa)
- NqrC, Na+-transporting NADH:ubiquinone oxidoreductase, subunit NqrC (COG2869; EC 7.2.1.1): shn_RS20540 (WP_009450485.1, 272 aa), shn_RS23200 (WP_064332889.1, 266 aa)
- NqrD, Na+-transporting NADH:ubiquinone oxidoreductase, subunit NqrD (COG1347; EC 7.2.1.1): shn_RS20545 (WP_009450484.1, 219 aa), shn_RS23205 (WP_064332890.1, 220 aa)
- NqrE, Na+-transporting NADH:ubiquinone oxidoreductase, subunit NqrE (COG2209; EC 7.2.1.1): shn_RS20550 (WP_009450483.1, 200 aa), shn_RS23210 (WP_064332891.1, 203 aa)
- NqrF, Na+-transporting NADH:ubiquinone oxidoreductase, subunit NqrF (COG2871; EC 7.2.1.1): shn_RS20555 (WP_009450482.1, 406 aa), shn_RS23215 (WP_064332892.1, 406 aa)
Not found in this genome: NqrM (COG2991)

Pathway or system: Na+-translocating NADH dehydrogenase.
